Organism: Algoriphagus antarcticus. Proteins placed by automatic annotation (unreviewed entries).

Sub-pathway: L-tryptophan from chorismate
Step 2 of 5: anthranilate phosphoribosyltransferase (EC 2.4.2.18). Genes: trpD (C8N25_105157, A0A3E0DYL4)
  N-(5-phospho-beta-D-ribosyl)anthranilate + diphosphate = 5-phospho-alpha-D-ribose 1-diphosphate + anthranilate [RHEA:11768]
Step 3 of 5: phosphoribosylanthranilate isomerase (EC 5.3.1.24). Genes: C8N25_10781 (A0A3E0DW81), trpF (C8N25_105159, A0A3E0DY81)
  N-(5-phospho-beta-D-ribosyl)anthranilate = 1-(2-carboxyphenylamino)-1-deoxy-D-ribulose 5-phosphate [RHEA:21540]
Step 4 of 5: indole-3-glycerol-phosphate synthase (EC 4.1.1.48). Genes: C8N25_105158 (A0A3E0E283)
  1-(2-carboxyphenylamino)-1-deoxy-D-ribulose 5-phosphate + H(+) = (1S,2R)-1-C-(indol-3-yl)glycerol 3-phosphate + CO2 + H2O [RHEA:23476]
Step 5 of 5: tryptophan synthase (EC 4.2.1.20). Genes: trpB (C8N25_105160, A0A3E0DYE7), trpA (C8N25_105161, A0A3E0E144)
  (1S,2R)-1-C-(indol-3-yl)glycerol 3-phosphate + L-serine = D-glyceraldehyde 3-phosphate + L-tryptophan + H2O [RHEA:10532]

Pathway: L-tryptophan biosynthesis (amino-acid biosynthesis) in Algoriphagus antarcticus.
